EMBL GEMs Paraburkholderia phymatum STM815: Redox Metabolism
Organism: Paraburkholderia phymatum STM815
3 reactions and 4 genes.
The model file names no subsystems; reactions are grouped by the subsystem or pathway that their identifiers have in BiGG, VMH, KEGG or MetaCyc, so a group may be only a fragment of its pathway.

- Formaldehyde + H2O + NAD+ => Formate + 2 H+ + NADH in the cytosol. Aldehyde dehydrogenase  formaldehyde  NAD (EC 1.2.1.46), encoded by WP_012402654.1 or WP_012403978.1 or WP_012404166.1.
- NADP+ + 2 Mycothiol (reduced) <=> H+ + NADPH + Mycothiol (oxidized - dimer) in the cytosol. MYCTR, encoded by WP_012400890.1.
- Oxidized glutathione + 2 Mycothiol (reduced) <=> 2 Reduced glutathione + Mycothiol (oxidized - dimer) in the cytosol. MYCTR2, encoded by WP_012400890.1.